Oxidative phosphorylation in Halomonas campaniensis

Class: Energy metabolism. Proteins placed by automatic annotation (unreviewed entries).

Member: cytochrome-c oxidase (EC 7.1.1.9). Genes: JI62_12525 (A0A246RWP0), JI62_11325 (A0A246S083), JI62_06655 (A0A246S244), BDK63_001432 (A0A7W5K2C4), BDK63_002811 (A0A7W5K4S0), BDK63_001062 (A0A7W5P9Z2)
  4 Fe(II)-[cytochrome c] + O2 + 8 H(+)(in) = 4 Fe(III)-[cytochrome c] + 2 H2O + 4 H(+)(out) [RHEA:11436]
Other members. Genes: JI62_06640 (A0A246S2A7), BDK63_001065 (A0A7W5PA41)
